Pathway: Autophagy - other - Prosopis cineraria
KEGG pathway pcin04136
Organism: Prosopis cineraria (Eukaryotes > Plants > Eudicots > Pea family)
Genes are placed on KEGG's reference pathway by orthology. The organism may not use every step.
Class: Cellular Processes > Transport and catabolism

Interactions and regulation (reference wiring, genes placed by orthology)
- Key: -> activation, -| inhibition, => induced expression, =| repressed expression, --- binding, -+- dissociation, ..> indirect effect, -/- lost interaction, ... state change.
- 129287891 [RAPTOR]/129289800 [RAPTOR] --- 129285846 [MTOR]
- 129285846 [MTOR] --- 129305758 [MLST8]
- the complex of 129287891 [RAPTOR]/129289800 [RAPTOR] + 129285846 [MTOR] + 129305758 [MLST8] -| the complex of 129290740 [ULK2] + 129294452 [ATG13]/129320701 [ATG13]/129301711 [ATG13] + 129320195 [ATG11]/129295722 [ATG11]/129308743 [ATG11] + 129310410 [ATG101] (phosphorylation)
- the complex of 129287891 [RAPTOR]/129289800 [RAPTOR] + 129285846 [MTOR] + 129305758 [MLST8] -> 129303106 [IGBP1]
- 129303106 [IGBP1] -> 129305752 [PPP2C] group (129305752 [PPP2C], 129317613 [PPP2C], 129308722 [PPP2C], 129322835 [PPP2C], 129311113 [PPP2C], 129301308 [PPP2C])
- 129305752 [PPP2C] group -| the complex of 129290740 [ULK2] + 129294452 [ATG13]/129320701 [ATG13]/129301711 [ATG13] + 129320195 [ATG11]/129295722 [ATG11]/129308743 [ATG11] + 129310410 [ATG101] (dephosphorylation)
- 129290740 [ULK2] -> 129294452 [ATG13]/129320701 [ATG13]/129301711 [ATG13]
- 129294452 [ATG13]/129320701 [ATG13]/129301711 [ATG13] --- 129310410 [ATG101]; 129320195 [ATG11]/129295722 [ATG11]/129308743 [ATG11]
- 129320195 [ATG11]/129295722 [ATG11]/129308743 [ATG11] --- 129310410 [ATG101]
- 129311244 [PIK3C3] -> 1-Phosphatidyl-D-myo-inositol (phosphorylation)
- 129298327 [ATG10L]/129301481 [ATG10L]/129288342 [ATG10L] -> 129288412 [ATG12]
- 129302316 [ATG5] --- 129288412 [ATG12]
- 129319797 [ATG16L1] --- the complex of 129288412 [ATG12] + 129302316 [ATG5]
- the complex of 129319797 [ATG16L1] + 129288412 [ATG12] + 129302316 [ATG5] -> 129293550 [GABARAP] group (129293550 [GABARAP], 129295253 [GABARAP], 129309255 [GABARAP], 129322170 [GABARAP], 129310523 [GABARAP], 129287112 [GABARAP], 129313502 [GABARAP], 129315735 [GABARAP]) (indirect effect)
- the complex of 129319797 [ATG16L1] + 129288412 [ATG12] + 129302316 [ATG5] -> 129316393 [ATG3]
- 129316393 [ATG3] -> 129293550 [GABARAP] group
- 129290839 [ATG4] -> 129293550 [GABARAP] group
- 129290839 [ATG4] -| the complex of 129293550 [GABARAP] group + Phosphatidylethanolamine
- 129297883 [ATG7]/129285273 [ATG7] -> 129288412 [ATG12]; 129293550 [GABARAP] group

Genes
- 129287891: regulatory-associated protein of TOR 1 [K07204]
- 129289800: LOW QUALITY PROTEIN: regulatory-associated protein of TOR 1-like [K07204]
- 129285846: serine/threonine-protein kinase TOR isoform X1 [K07203; EC 2.7.11.1]
- 129305758: target of rapamycin complex subunit LST8 [K08266]
- 129290740: serine/threonine-protein kinase ATG1c isoform X1 [K08269; EC 2.7.11.1]
- 129294452: LOW QUALITY PROTEIN: autophagy-related protein 13a-like [K08331]
- 129320701: autophagy-related protein 13b [K08331]
- 129301711: autophagy-related protein 13a-like [K08331]
- 129310410: autophagy-related protein 101 [K19730]
- 129320195: autophagy-related protein 11 isoform X1 [K08330]
- 129295722: LOW QUALITY PROTEIN: autophagy-related protein 11-like [K08330]
- 129308743: autophagy-related protein 11-like [K08330]
- 129303106: PP2A regulatory subunit TAP46 isoform X1 [K17606]
- 129305752: serine/threonine-protein phosphatase PP2A-4 catalytic subunit isoform X1 [K04382; EC 3.1.3.16]
- 129317613: serine/threonine-protein phosphatase PP2A-4 catalytic subunit isoform X1 [K04382; EC 3.1.3.16]
- 129308722: serine/threonine-protein phosphatase PP2A catalytic subunit-like [K04382; EC 3.1.3.16]
- 129322835: serine/threonine-protein phosphatase PP2A catalytic subunit-like [K04382; EC 3.1.3.16]
- 129311113: serine/threonine-protein phosphatase PP2A catalytic subunit [K04382; EC 3.1.3.16]
- 129301308: serine/threonine-protein phosphatase PP2A catalytic subunit-like [K04382; EC 3.1.3.16]
- 129305749: autophagy-related protein 9-like isoform X1 [K17907]
- 129315231: autophagy-related protein 9-like [K17907]
- 129297567: LOW QUALITY PROTEIN: autophagy-related protein 2-like [K17906]
- 129285369: autophagy-related protein 2-like [K17906]
- 129320158: autophagy-related protein 18b [K17908]
- 129287756: beclin-1-like protein isoform X1 [K08334]
- 129311244: phosphatidylinositol 3-kinase, root isoform [K00914; EC 2.7.1.137]
- 129297329: LOW QUALITY PROTEIN: serine/threonine-protein kinase VPS15-like [K08333; EC 2.7.11.1]
- 129299968: serine/threonine-protein kinase VPS15-like [K08333; EC 2.7.11.1]
- 129288412: ubiquitin-like protein ATG12 isoform X1 [K08336]
- 129302316: autophagy protein 5 isoform X1 [K08339]
- 129319797: autophagy-related protein 16 [K17890]
- 129297883: ubiquitin-like modifier-activating enzyme atg7 isoform X1 [K08337]
- 129285273: ubiquitin-like modifier-activating enzyme atg7 [K08337]
- 129298327: ubiquitin-like-conjugating enzyme ATG10 isoform X1 [K17888]
- 129301481: ubiquitin-like-conjugating enzyme ATG10 [K17888]
- 129288342: ubiquitin-like-conjugating enzyme ATG10 [K17888]
- 129316393: autophagy-related protein 3 isoform X1 [K08343]
- 129293550: autophagy-related protein 8C-like isoform X1 [K08341]
- 129295253: autophagy-related protein 8f-like [K08341]
- 129309255: autophagy-related protein 8i-like [K08341]
- 129322170: autophagy-related protein 8f [K08341]
- 129310523: autophagy-related protein 8f-like [K08341]
- 129287112: autophagy-related protein 8C-like [K08341]
- 129313502: autophagy-related protein 8C-like [K08341]
- 129315735: autophagy-related protein 8C-like [K08341]
- 129290839: cysteine protease ATG4-like isoform X1 [K08342; EC 3.4.22.-]
